Tricarboxylic acid cycle in Pseudonocardia hydrocarbonoxydans

Class: Carbohydrate metabolism. Proteins placed by automatic annotation (unreviewed entries).

Sub-pathway: (S)-malate from fumarate
Step 1 of 1: fumarate hydratase (EC 4.2.1.2). Genes: fumC (PHY01_29530, A0A4Y3WRF5)
  (S)-malate = fumarate + H2O [RHEA:12460]

Sub-pathway: isocitrate from oxaloacetate
Step 1 of 2: citrate synthase (unknown stereospecificity) (EC 2.3.3.16); citrate (Si)-synthase (EC 2.3.3.1). Genes: gltA_3 (PHY01_35210, A0A4Y3WRU6)
  oxaloacetate + acetyl-CoA + H2O = citrate + CoA + H(+) [RHEA:16845]
Step 2 of 2: aconitate hydratase (EC 4.2.1.3). Genes: acnA (PHY01_02490, A0A4Y3WKT9)
  citrate = D-threo-isocitrate [RHEA:10336]

Sub-pathway: succinyl-CoA from 2-oxoglutarate (dehydrogenase route)
Step 1 of 1: dihydrolipoyllysine-residue succinyltransferase (EC 2.3.1.61); oxoglutarate dehydrogenase (succinyl-transferring) (EC 1.2.4.2). Genes: kgd (PHY01_16550, A0A4Y3WKF4)
  N(6)-[(R)-dihydrolipoyl]-L-lysyl-[protein] + succinyl-CoA = N(6)-[(R)-S(8)-succinyldihydrolipoyl]-L-lysyl-[protein] + CoA [RHEA:15213]
  N(6)-[(R)-lipoyl]-L-lysyl-[protein] + 2-oxoglutarate + H(+) = N(6)-[(R)-S(8)-succinyldihydrolipoyl]-L-lysyl-[protein] + CO2 [RHEA:12188]

Sub-pathway: succinate from succinyl-CoA (ligase route)
Step 1 of 1: succinate--CoA ligase (ADP-forming) (EC 6.2.1.5); succinate--CoA ligase (GDP-forming) (EC 6.2.1.4). Genes: sucD (PHY01_26950, A0A4Y3WNC9), sucC (PHY01_26940, A0A4Y3WQ52)
  succinate + ATP + CoA = succinyl-CoA + ADP + phosphate [RHEA:17661]
  GTP + succinate + CoA = succinyl-CoA + GDP + phosphate [RHEA:22120]

Not placed at a step:
Other members. Genes: gltA_1 (PHY01_20010, A0A4Y3WML4), gltA_2 (PHY01_35170, A0A4Y3WR25), PHY01_51120 (A0A4Y3WYN5)
